Organism: Leptocoma aspasia. Proteins placed by automatic annotation (unreviewed entries).

Member: ribonucleoside-diphosphate reductase (EC 1.17.4.1). Genes: Rrm1_1 (LEPASP_R11504, A0A7L0UZU3)
  a 2'-deoxyribonucleoside 5'-diphosphate + [thioredoxin]-disulfide + H2O = a ribonucleoside 5'-diphosphate + [thioredoxin]-dithiol [RHEA:23252]

Pathway: DNA replication (genetic information processing) in Leptocoma aspasia.
